7,8-dihydroneopterin triphosphate biosynthesis in Stratiformator vulcanicus

Class: Cofactor biosynthesis. Proteins placed by automatic annotation (unreviewed entries).

Sub-pathway: 7,8-dihydroneopterin triphosphate from GTP
Step 1 of 1: GTP cyclohydrolase I (EC 3.5.4.16). Genes: folE2 (Pan189_26080, A0A517R2W8)
  GTP + H2O = 7,8-dihydroneopterin 3'-triphosphate + formate + H(+) [RHEA:17473]
